Pentose phosphate pathway in Photobacterium andalusiense

Class: Carbohydrate degradation. Proteins placed by automatic annotation (unreviewed entries).

Sub-pathway: D-ribose 5-phosphate from D-ribulose 5-phosphate (non-oxidative stage)
Step 1 of 1: ribose-5-phosphate isomerase (EC 5.3.1.6). Genes: rpiA (PAND9192_02628, A0A1Y6MIC9)
  aldehydo-D-ribose 5-phosphate = D-ribulose 5-phosphate [RHEA:14657]

Sub-pathway: D-glyceraldehyde 3-phosphate and beta-D-fructose 6-phosphate from D-ribose 5-phosphate and D-xylulose 5-phosphate (non-oxidative stage)
Step 2 of 3: transaldolase (EC 2.2.1.2). Genes: talB (PAND9192_02177, A0A1Y6MHU7)
  D-sedoheptulose 7-phosphate + D-glyceraldehyde 3-phosphate = D-erythrose 4-phosphate + beta-D-fructose 6-phosphate [RHEA:17053]

Sub-pathway: D-ribulose 5-phosphate from D-glucose 6-phosphate (oxidative stage)
Step 1 of 3: glucose-6-phosphate dehydrogenase (NADP(+)) (EC 1.1.1.49); glucose-6-phosphate dehydrogenase [NAD(P)(+)] (EC 1.1.1.363). Genes: zwf (PAND9192_03918, A0A1Y6MUD7)
  D-glucose 6-phosphate + NADP(+) = 6-phospho-D-glucono-1,5-lactone + NADPH + H(+) [RHEA:15841]
Step 2 of 3: 6-phosphogluconolactonase (EC 3.1.1.31). Genes: pgl (PAND9192_03919, A0A1Y6MQT9)
  6-phospho-D-glucono-1,5-lactone + H2O = 6-phospho-D-gluconate + H(+) [RHEA:12556]
Step 3 of 3: phosphogluconate dehydrogenase (NADP(+)-dependent, decarboxylating) (EC 1.1.1.44). Genes: gndA (PAND9192_03920, A0A1Y6MQP5)
  6-phospho-D-gluconate + NADP(+) = D-ribulose 5-phosphate + CO2 + NADPH [RHEA:10116]
